LPS core biosynthesis in Cystobacter ferrugineus

Class: Bacterial outer membrane biogenesis. Proteins placed by automatic annotation (unreviewed entries).

Member: lipid IVA 3-deoxy-D-manno-octulosonic acid transferase (EC 2.4.99.12). Genes: BON30_35195 (A0A1L9B0X8)
  lipid IVA (E. coli) + CMP-3-deoxy-beta-D-manno-octulosonate = alpha-Kdo-(2->6)-lipid IVA (E. coli) + CMP + H(+) [RHEA:28066]
